Carbon fixation in photosynthetic organisms in Gardnerella sp. DNF01162
Subsystem of 1973155.3 (emmamglass/bacterialvaginosis_interactions), a genome-scale metabolic model of Gardnerella sp. DNF01162. It holds 3 reactions and 4 genes.
The model file names no subsystems; reactions are grouped by the subsystem or pathway that their identifiers have in BiGG, VMH, KEGG or MetaCyc, so a group may be only a fragment of its pathway.
Gene identifiers with a prefix, such as gvg:HMPREF0421_20576, appear to be sequence matches in KEGG and can belong to other species.

reaction | equation | compartment | EC | gene rule | PMID
D-fructose-6-phosphate D-erythrose-4-phosphate-lyase (adding phosphate, acetyl-phosphate-forming) | 6-O-phosphonato-beta-D-fructofuranose + Phosphate → H2O + Acetylphosphate + D-Erythrose4-phosphate | cytosol | 4.1.2.22 | gvg:HMPREF0421_20576 | -
Sedoheptulose 1,7-Bisphosphate D-Glyceraldehyde-3-Phosphate-Lyase | Glycerone-phosphate + D-Erythrose4-phosphate ⇌ Sedoheptulose 1,7-bisphosphate | cytosol | 4.1.2.-, 4.1.2.13 | gva:HMPREF0424_0114 | -
Transketolase, Putative | D-fructose-6-phosphate + Glyceraldehyde3-phosphate ⇌ D-Xylulose5-phosphate + D-Erythrose4-phosphate | cytosol | 2.2.1.1 | gva:HMPREF0424_0902 or apv:Apar_0129 | -